Butanoate metabolism - Stackebrandtia nassauensis
KEGG pathway sna00650
Organism: Stackebrandtia nassauensis (Prokaryotes > Bacteria > Actinomycetota > Stackebrandtia)
Genes are placed on KEGG's reference pathway by orthology. The organism may not use every step.
Class: Metabolism > Carbohydrate metabolism

## GABA (gamma-Aminobutyrate) shunt (module M00027, partly present)
Step 1: L-Glutamate => 4-Aminobutanoate. Reaction R00261. No gene is listed for this step.
Step 2: 4-Aminobutanoate <=> Succinate semialdehyde. 4-Aminobutanoate + 2-Oxoglutarate <=> Succinate semialdehyde + L-Glutamate (R01648, EC 2.6.1.19). Catalysed by 4-aminobutyrate aminotransferase: Snas_1916, Snas_4970.
Step 3: Succinate semialdehyde => Succinate. Succinate semialdehyde + NAD+ + H2O <=> Succinate + NADH + H+ (R00713, EC 1.2.1.16). Catalysed by succinate-semialdehyde dehydrogenase / glutarate-semialdehyde dehydrogenase: Snas_1915. Alternatively: Succinate semialdehyde + NADP+ + H2O <=> Succinate + NADPH + H+ (R00714, EC 1.2.1.16, 1.2.1.79). Catalysed by succinate-semialdehyde dehydrogenase / glutarate-semialdehyde dehydrogenase: Snas_1915.

## Ketone body biosynthesis, acetyl-CoA => acetoacetate/3-hydroxybutyrate/acetone (module M00088, partly present)
Step 1: Acetyl-CoA <=> Acetoacetyl-CoA. 2 Acetyl-CoA <=> CoA + Acetoacetyl-CoA (R00238, EC 2.3.1.9). Catalysed by acetyl-CoA C-acetyltransferase: Snas_3019, Snas_3891, Snas_5999, Snas_0957.
Step 2: Acetoacetyl-CoA + Acetyl-CoA => (S)-3-Hydroxy-3-methylglutaryl-CoA. Reaction R01978. No gene is listed for this step.
Step 3: (S)-3-Hydroxy-3-methylglutaryl-CoA => Acetoacetate + Acetyl-CoA. (S)-3-Hydroxy-3-methylglutaryl-CoA <=> Acetyl-CoA + Acetoacetate (R01360, EC 4.1.3.4). Catalysed by hydroxymethylglutaryl-CoA lyase: Snas_0124.
Step 4: Acetoacetate <=> (R)-3-Hydroxybutanoate. (R)-3-Hydroxybutanoate + NAD+ <=> Acetoacetate + NADH + H+ (R01361, EC 1.1.1.30). Catalysed by 3-hydroxybutyrate dehydrogenase: Snas_5331, Snas_6457.
Step 5: From the product of step 3: Acetoacetate => Acetone. Reaction R01366. No gene is listed for this step.

## Further reactions
  Acetoacetate => Acetoacetyl-CoA. ATP + Acetoacetate + CoA <=> AMP + Diphosphate + Acetoacetyl-CoA (R01357, EC 6.2.1.16). Catalysed by acetoacetyl-CoA synthetase: Snas_6018.
  Succinate <=> Fumarate. Quinone + Succinate <=> Hydroquinone + Fumarate (R02164, EC 1.3.5.1). Catalysed by succinate dehydrogenase flavoprotein subunit: Snas_5227, Snas_5518; succinate dehydrogenase iron-sulfur subunit: Snas_5228, Snas_5519; succinate dehydrogenase cytochrome b subunit: Snas_5226.
  (R)-Malate <=> Pyruvate. (R)-Malate + NAD+ <=> Pyruvate + CO2 + NADH + H+ (R00215, EC 1.1.1.83). Catalysed by tartrate dehydrogenase/decarboxylase / D-malate dehydrogenase: Snas_4827, Snas_1914.
  Pyruvate => (S)-2-Acetolactate. (S)-2-Acetolactate + CO2 <=> 2 Pyruvate (R00226, EC 2.2.1.6). Catalysed by acetolactate synthase I/II/III large subunit: Snas_4356; acetolactate synthase I/III small subunit: Snas_4355.
  Pyruvate => Acetyl-CoA. 2 Reduced ferredoxin + Acetyl-CoA + CO2 + 2 H+ <=> 2 Oxidized ferredoxin + Pyruvate + CoA (R01196, EC 1.2.7.11). Catalysed by 2-oxoglutarate/2-oxoacid ferredoxin oxidoreductase subunit alpha: Snas_0552; 2-oxoglutarate/2-oxoacid ferredoxin oxidoreductase subunit beta: Snas_0553.
  Crotonoyl-CoA <=> (S)-3-Hydroxybutanoyl-CoA. (S)-3-Hydroxybutanoyl-CoA <=> Crotonoyl-CoA + H2O (R03026, EC 4.2.1.17). Catalysed by enoyl-CoA hydratase: Snas_4849; 3-hydroxyacyl-CoA dehydrogenase / enoyl-CoA hydratase / 3-hydroxybutyryl-CoA epimerase: Snas_3890.
  (S)-3-Hydroxybutanoyl-CoA <=> Acetoacetyl-CoA. (S)-3-Hydroxybutanoyl-CoA + NAD+ <=> Acetoacetyl-CoA + NADH + H+ (R01975, EC 1.1.1.35). Catalysed by 3-hydroxyacyl-CoA dehydrogenase / enoyl-CoA hydratase / 3-hydroxybutyryl-CoA epimerase: Snas_3890.
  (S)-3-Hydroxybutanoyl-CoA <=> Acetoacetyl-CoA. (S)-3-Hydroxybutanoyl-CoA + NADP+ <=> Acetoacetyl-CoA + NADPH + H+ (R01976, EC 1.1.1.157). Catalysed by 3-hydroxybutyryl-CoA dehydrogenase: Snas_1602, Snas_1842, Snas_5907.
  (S)-3-Hydroxybutanoyl-CoA <=> (R)-3-Hydroxybutanoyl-CoA (R03276, EC 5.1.2.3). Catalysed by 3-hydroxyacyl-CoA dehydrogenase / enoyl-CoA hydratase / 3-hydroxybutyryl-CoA epimerase: Snas_3890.
  Crotonoyl-CoA => Butanoyl-CoA. Butanoyl-CoA + NADP+ <=> Crotonoyl-CoA + NADPH + H+ (R09738, EC 1.3.1.86). Catalysed by crotonyl-CoA reductase: Snas_4138.
  Maleic acid <=> Fumarate (R01087, EC 5.2.1.1). Catalysed by maleate isomerase: Snas_1911.
  2-Hydroxyglutarate <=> 2-Hydroxyglutaryl-CoA. Acetyl-CoA + 2-Hydroxyglutarate <=> Acetate + 2-Hydroxyglutaryl-CoA (R04000, EC 2.8.3.12). Catalysed by glutaconate CoA-transferase, subunit A: Snas_2328; glutaconate CoA-transferase, subunit B: Snas_2327.
